Organism: Aestuariibaculum sediminum. Proteins placed by automatic annotation (unreviewed entries).

Sub-pathway: biotin from 7,8-diaminononanoate
Step 2 of 2: biotin synthase (EC 2.8.1.6). Genes: bioB (ICJ83_02960, A0A8J6PYK2)
  (4R,5S)-dethiobiotin + (sulfur carrier)-SH + 2 reduced [2Fe-2S]-[ferredoxin] + 2 S-adenosyl-L-methionine = (sulfur carrier)-H + biotin + 2 5'-deoxyadenosine + 2 L-methionine + 2 oxidized [2Fe-2S]-[ferredoxin] [RHEA:22060]

Pathway: biotin biosynthesis (cofactor biosynthesis) in Aestuariibaculum sediminum.
